Gut microbiome atlas model msp_1557: Lysine biosynthesis
Organism: unclassified Eggerthellaceae (metagenomic species pangenome msp_1557)
13 reactions.
The model file names no subsystems; reactions are grouped by the subsystem or pathway that their identifiers have in BiGG, VMH, KEGG or MetaCyc, so a group may be only a fragment of its pathway.

reaction | equation | compartment | EC | gene rule | PMID
L-2-Aminoadipate:2-oxoglutarate aminotransferase | 2-Oxoglutarate + L-2-Aminoadipate <-> L-Glutamate + 2-Oxoadipate | cytosol | 2.6.1.39 | - | -
Acetyl-L,L-diaminopimelate aminotransferase | 2-Oxoglutarate + N-acetyl-LL-2,6-diaminopimelate <-> L-Glutamate + L-2-Acetamido-6-oxopimelate | cytosol | 2.6.1.- | - | -
N-Succinyl-L-2,6-diaminoheptanedioate:2-ocoglytarate | 2-Oxoglutarate + N-Succinyl-L-2,6-diaminopimelate <-> L-Glutamate + N-Succinyl-L-2-amino-6-oxopimelate | cytosol | 2.6.1.17 | - | -
Acetyl-CoA:L-2,3,4,5-tetrahydrodipicolinate N2-acetyltransferase | H2O + Acetyl-CoA + tetrahydrodipicolinate <-> CoA + L-2-Acetamido-6-oxopimelate | cytosol | 2.3.1.89 | - | -
N6-Acetyl-LL-2,6-diaminoheptanedioate amidohydrolase | H2O + N-acetyl-LL-2,6-diaminopimelate -> Acetate + LL-2,6-Diaminopimelate | cytosol | 3.5.1.47 | - | -
N-Succinyl-LL-2,6-diaminoheptanedioate amidohydrolase | H2O + N-Succinyl-L-2,6-diaminopimelate <-> Succinate + LL-2,6-Diaminopimelate | cytosol | 3.5.1.18 | - | -
LL-2,6-Diaminoheptanedioate 2-epimerase | LL-2,6-Diaminopimelate <-> meso-2,6-Diaminopimelate | cytosol | 5.1.1.7 | - | -
meso-2,6-Diaminoheptanedioate carboxy-lyase | H+ + meso-2,6-Diaminopimelate -> CO2 + L-Lysine | cytosol | 4.1.1.20 | - | -
meso-2,6-diaminoheptanedioate:NADP+ oxidoreductase (deaminating) | H2O + NADP + meso-2,6-Diaminopimelate <-> NADPH + NH3 + H+ + L-2-Amino-6-oxopimelate | cytosol | 1.4.1.16 | - | -
UDP-N-acetylmuramoyl-L-alanyl-D-glutamate:meso-2,6- | ATP + meso-2,6-Diaminopimelate + UDP-N-acetylmuramoyl-L-alanyl-D-glutamate -> ADP + Phosphate + H+ + UDP-N-acetylmuramoyl-L-alanyl-D-gamma-glutamyl-meso-2-6-diaminopimelate | cytosol | 6.3.2.13 | - | -
UDP-N-acetylmuramoyl-L-alanyl-D-glutamyl-meso-2,6- | ATP + Ala-Ala + UDP-N-acetylmuramoyl-L-alanyl-D-gamma-glutamyl-meso-2-6-diaminopimelate -> ADP + Phosphate + H+ + UDP-N-acetylmuramoyl-L-alanyl-D-glutamyl-6-carboxy-L-lysyl-D-alanyl- D-alanine | cytosol | 6.3.2.10, 6.3.2.15 | - | -
LL-2,6-diaminoheptanedioate:2-oxoglutarate aminotransferase | 2-Oxoglutarate + LL-2,6-Diaminopimelate -> H2O + L-Glutamate + H+ + tetrahydrodipicolinate | cytosol | 2.6.1.83 | - | -
2,3,4,5-Tetrahydrodipicolinate:NADP+ oxidoreductase | NADP + tetrahydrodipicolinate <-> NADPH + H+ + Dihydrodipicolinate | cytosol | 1.3.1.26 | - | -